Organism: Cucumis sativus L.
Source: MapMan bin assignment (PLAZA 5.0)

Genes assigned to this bin (1):
- CsaV3_1G018420

MapMan bin: Lipid metabolism > fatty acid biosynthesis > citrate shuttle > MPC pyruvate carrier complex > component MPC2
Identifier: 5.1.1.5.2
Parent bin: Lipid metabolism > fatty acid biosynthesis > citrate shuttle > MPC pyruvate carrier complex
